Molybdopterin biosynthesis in Sideroxydans lithotrophicus ES-1

Genome GCF_000025705.1 (Betaproteobacteria); 12 of 12 orthologous groups present.

- ModA, ABC-type molybdate transport system, periplasmic component (COG0725): SLIT_RS04465 (WP_223293822.1, 264 aa), SLIT_RS04480 (WP_013029033.1, 255 aa)
- ModB, ABC-type molybdate transport system, permease component (COG4149): SLIT_RS04485 (WP_041420774.1, 225 aa)
- ModC, ABC-type molybdate transport system, ATPase component (COG4148): SLIT_RS04490 (WP_013029035.1, 357 aa)
- MoaA, GTP 3',8-cyclase MoaA (COG2896; EC 4.1.99.22): SLIT_RS13330 (WP_013030793.1, 369 aa)
- MoaC, Molybdenum cofactor biosynthesis enzyme MoaC (COG0315; EC 4.6.1.17): SLIT_RS13320 (WP_013030791.1, 167 aa)
- MoaE, Molybdopterin synthase catalytic subunit MoaE (COG0314; EC 2.8.1.12): SLIT_RS13310 (WP_013030789.1, 141 aa)
- MoaD, Molybdopterin synthase sulfur carrier subunit MoaD (COG1977; EC 2.8.1.12): SLIT_RS13315 (WP_013030790.1, 79 aa)
- MobA, Molybdopterin-guanine dinucleotide biosynthesis protein A (COG0746; EC 2.7.7.77): SLIT_RS13300 (WP_013030787.1, 191 aa)
- MobB, Molybdopterin-guanine dinucleotide biosynthesis adapter protein (COG1763): SLIT_RS13305 (WP_013030788.1, 171 aa)
- ThiF, Molybdopterin biosynthesis adenylyltransferase (COG0476; EC 2.7.7.80): SLIT_RS13325 (WP_013030792.1, 257 aa)
- MoeA, Molybdopterin Mo-transferase (COG0303; EC 2.10.1.1): SLIT_RS13295 (WP_013030786.1, 412 aa)
- MoaB, Molybdopterin adenylyltransferase MoaB/MogA (COG0521; EC 2.7.7.75): SLIT_RS13290 (WP_013030785.1, 180 aa)
